Carbon fixation pathways in prokaryotes - Bradyrhizobium brasilense CB627
KEGG pathway bbra00720
Organism: Bradyrhizobium brasilense CB627 (Prokaryotes > Bacteria > Alphaproteobacteria > Bradyrhizobium)
Projected from a reference pathway through KEGG orthologs, so not all of it need apply to this organism.
Class: Metabolism > Energy metabolism

Carbon fixation is an important pathway for autotrophs living in various environments. Plants and cyanobacteria fix CO2 as organic compounds using solar energy mainly by the reductive pentose phosphate cycle (also called Calvin cycle, Calvin-Benson cycle, or Calvin-Benson-Bassham cycle). There are, at least, five additional carbon fixation pathways known to exist in autotrophic bacteria and archaea, which differ in reducing compounds, energy source, and oxygen sensitivity of enzymes. (i) The reductive citric acid cycle (Arnon-Buchanan cycle) is found in microaerophiles and anaerobes, such as green sulfur bacteria. In one complete turn of this cycle, four molecules of CO2 are fixed by the enzymes that are sensitive to oxygen, resulting in the production of one molecule of oxaloacetate, which is itself an intermediate of the cycle. (ii) The reductive acetyl-CoA pathway (Wood-Ljungdahl pathway) is found in strictly anaerobic bacteria and archaea (Proteobacteria, Planctomycetes, Spirochaetes, and Euryarchaeota), some of which are methane-forming. A bifunctional enzyme, carbon monoxide dehydrogenase/acetyl-CoA synthase, catalyzes the reactions from CO2 to CO and from CO2 to a methyl group, and then to generate acetyl-CoA. (iii) The 3-hydroxypropionate bicycle is found in some green non-sulphur bacteria of the family Chloroflexaceae. In one complete turn of this bicycle, three molecules of bicarbonate are converted into one molecule of pyruvate. In addition, this bicycle provides the secondary benefit of useful intermediates for biosynthesis: acetyl-CoA, glyoxylate, and succinyl-CoA. (iv) The hydroxypropionate-hydroxybutyrate cycle is found in aerobic Crenarchaeota, Acidianus, Metallosphaera, and Sulfolobales. Some of the intermediates and the carboxylation reactions are the same as in the 3-hydroxypropionate bicycle. One complete turn of this cycle generates two molecules of acetyl-CoA, one of which is reutilized in the the cycle and the other is removed for cell material biosynthesis. (v) The dicarboxylate-hydroxybutyrate cycle was named after its intermediates: succinate (a kind of dicarboxylate) and hydroxybutyrate. This cycle has been found only in Ignicoccus hospitals, a strictly anaerobic hyperthermophilic archaea. Recent genome study suggests that this cycle may exist in Desulfurococcales (to which Ignicoccus belongs) and Thermoproteales (a taxon close to the origin of archaea). The first half of the cycle, from acetyl-CoA to succinate-CoA, corresponds to the reductive citric acid cycle and the latter half of the cycle, from succinate-CoA to two molecules of acetyl-CoA, corresponds to the hydroxypropionate-hydroxybutyrate cycle.

## Phosphate acetyltransferase-acetate kinase pathway, acetyl-CoA => acetate (module M00579, complete in this genome)
1. Acetyl-CoA <=> Acetyl phosphate. Acetyl-CoA + Orthophosphate <=> CoA + Acetyl phosphate (R00230, EC 2.3.1.8). Catalysed by phosphate acetyltransferase: QA636_15270.
2. Acetyl phosphate <=> Acetate. ATP + Acetate <=> ADP + Acetyl phosphate (R00315, EC 2.7.2.1). Catalysed by acetate kinase: QA636_15275, QA636_22440.

## Reductive citrate cycle (Arnon-Buchanan cycle) (module M00173, partly present)
1. Acetyl-CoA => Pyruvate. 2 Reduced ferredoxin + Acetyl-CoA + CO2 + 2 H+ <=> 2 Oxidized ferredoxin + Pyruvate + CoA (R01196, EC 1.2.7.11). Catalysed by 2-oxoglutarate/2-oxoacid ferredoxin oxidoreductase subunit alpha: QA636_12555; 2-oxoglutarate/2-oxoacid ferredoxin oxidoreductase subunit beta: QA636_12550.
2. Pyruvate => Phosphoenolpyruvate. ATP + Pyruvate + Orthophosphate <=> AMP + Phosphoenolpyruvate + Diphosphate (R00206, EC 2.7.9.1). Catalysed by pyruvate, orthophosphate dikinase: ppdK (QA636_12810), QA636_27445.
3. Phosphoenolpyruvate => Oxaloacetate. Orthophosphate + Oxaloacetate <=> H2O + Phosphoenolpyruvate + CO2 (R00345, EC 4.1.1.31). Catalysed by phosphoenolpyruvate carboxylase: ppc (QA636_30640).
4. Oxaloacetate => (S)-Malate. (S)-Malate + NAD+ <=> Oxaloacetate + NADH + H+ (R00342, EC 1.1.1.37). Catalysed by malate dehydrogenase: mdh (QA636_02120), QA636_27500.
5. (S)-Malate <=> Fumarate. (S)-Malate <=> Fumarate + H2O (R01082, EC 4.2.1.2). Catalysed by fumarate hydratase, class I: QA636_17035; fumarate hydratase, class II: fumC (QA636_13565).
6. Fumarate <=> Succinate. Quinone + Succinate <=> Hydroquinone + Fumarate (R02164, EC 1.3.5.1). Catalysed by succinate dehydrogenase flavoprotein subunit: sdhA (QA636_01805); succinate dehydrogenase iron-sulfur subunit: QA636_01800; succinate dehydrogenase cytochrome b subunit: sdhC (QA636_01815); succinate dehydrogenase membrane anchor subunit: sdhD (QA636_01810).
7. Succinate => Succinyl-CoA. ATP + Succinate + CoA <=> ADP + Orthophosphate + Succinyl-CoA (R00405, EC 6.2.1.5). Catalysed by succinyl-CoA synthetase alpha subunit: sucD (QA636_02135); succinyl-CoA synthetase beta subunit: sucC (QA636_02125).
8. Succinyl-CoA => 2-Oxoglutarate. 2 Reduced ferredoxin + Succinyl-CoA + CO2 + 2 H+ <=> 2 Oxidized ferredoxin + 2-Oxoglutarate + CoA (R01197, EC 1.2.7.11, 1.2.7.3). Catalysed by 2-oxoglutarate/2-oxoacid ferredoxin oxidoreductase subunit alpha: QA636_12555; 2-oxoglutarate/2-oxoacid ferredoxin oxidoreductase subunit beta: QA636_12550.
9. 2-Oxoglutarate => Isocitrate. Isocitrate + NADP+ <=> 2-Oxoglutarate + CO2 + NADPH + H+ (R00267, EC 1.1.1.42). Catalysed by isocitrate dehydrogenase: QA636_17270.
10. Isocitrate => cis-Aconitate. Isocitrate <=> cis-Aconitate + H2O (R01900, EC 4.2.1.3). Catalysed by aconitate hydratase A / 2-methylisocitrate dehydratase: acnA (QA636_02075).
11. cis-Aconitate => Citrate. Citrate <=> cis-Aconitate + H2O (R01325, EC 4.2.1.3). Catalysed by aconitate hydratase A / 2-methylisocitrate dehydratase: acnA.
12. Citrate => (3S)-Citryl-CoA. Reaction R01322. No gene is listed for this step.
13. (3S)-Citryl-CoA => Oxaloacetate + Acetyl-CoA. Reaction R00354. No gene is listed for this step.

## Further reactions
- Acetyl-CoA => Malonyl-CoA. ATP + Acetyl-CoA + HCO3- <=> ADP + Orthophosphate + Malonyl-CoA (R00742, EC 6.4.1.2). Catalysed by acetyl-CoA carboxylase, biotin carboxylase subunit: accC (QA636_24170), QA636_28200; acetyl-CoA carboxylase carboxyl transferase subunit alpha: QA636_41695; acetyl-CoA carboxylase carboxyl transferase subunit beta: accD (QA636_00425); acetyl-CoA carboxylase biotin carboxyl carrier protein: accB (QA636_24165).
- (S)-Methylmalonyl-CoA => (R)-Methylmalonyl-CoA. (R)-Methylmalonyl-CoA <=> (S)-Methylmalonyl-CoA (R02765, EC 5.1.99.1). Catalysed by methylmalonyl-CoA/ethylmalonyl-CoA epimerase: mce (QA636_21565).
- (R)-Methylmalonyl-CoA <=> Succinyl-CoA (R00833, EC 5.4.99.2). Catalysed by methylmalonyl-CoA mutase: QA636_30065, scpA (QA636_30075).
- L-Malyl-CoA <=> Acetyl-CoA + Glyoxylate (R00473, EC 4.1.3.24). Catalysed by malyl-CoA/(S)-citramalyl-CoA lyase: QA636_21300.
- Propanoyl-CoA => L-erythro-3-Methylmalyl-CoA. Propanoyl-CoA + Glyoxylate <=> L-erythro-3-Methylmalyl-CoA (R00934, EC 4.1.3.24). Catalysed by malyl-CoA/(S)-citramalyl-CoA lyase: QA636_21300.
- 3-Methylfumaryl-CoA => (3S)-Citramalyl-CoA. 3-Methylfumaryl-CoA + H2O <=> (3S)-Citramalyl-CoA (R09282, EC 4.2.1.153). Catalysed by 3-methylfumaryl-CoA hydratase: QA636_10705.
- (3S)-Citramalyl-CoA <=> Acetyl-CoA + Pyruvate (R00237, EC 4.1.3.25). Catalysed by malyl-CoA/(S)-citramalyl-CoA lyase: QA636_21300.
- 4-Hydroxybutyryl-CoA => Crotonoyl-CoA. 4-Hydroxybutyryl-CoA <=> Crotonoyl-CoA + H2O (R10782, EC 4.2.1.120). Catalysed by 4-hydroxybutyryl-CoA dehydratase / vinylacetyl-CoA-Delta-isomerase: QA636_10645.
- Acetoacetyl-CoA => Acetyl-CoA. 2 Acetyl-CoA <=> CoA + Acetoacetyl-CoA (R00238, EC 2.3.1.9). Catalysed by acetyl-CoA C-acetyltransferase: QA636_09315, QA636_14225, QA636_19625, QA636_26245, QA636_26340, QA636_27790, QA636_30735, QA636_39995, QA636_41935.
- 10-Formyltetrahydrofolate => 5,10-Methenyltetrahydrofolate. 5,10-Methenyltetrahydrofolate + H2O <=> 10-Formyltetrahydrofolate + H+ (R01655, EC 3.5.4.9). Catalysed by methylenetetrahydrofolate dehydrogenase (NADP+) / methenyltetrahydrofolate cyclohydrolase: folD (QA636_01570), QA636_19700.
- 5,10-Methenyltetrahydrofolate => 5,10-Methylenetetrahydrofolate. 5,10-Methylenetetrahydrofolate + NADP+ <=> 5,10-Methenyltetrahydrofolate + NADPH (R01220, EC 1.5.1.5). Catalysed by methylenetetrahydrofolate dehydrogenase (NADP+) / methenyltetrahydrofolate cyclohydrolase: folD, QA636_19700.
- 5,10-Methylenetetrahydrofolate => 5-Methyltetrahydrofolate. 5-Methyltetrahydrofolate + NAD+ <=> 5,10-Methylenetetrahydrofolate + NADH + H+ (R07168, EC 1.5.1.54). Catalysed by methylenetetrahydrofolate reductase (NADH): metF (QA636_39740).
- Acetate => Acetyl-CoA. ATP + Acetate + CoA <=> AMP + Diphosphate + Acetyl-CoA (R00235, EC 6.2.1.1). Catalysed by acetyl-CoA synthetase: acs (QA636_01425), QA636_26180, QA636_36765.

## Modules complete in this genome
- Phosphate acetyltransferase-acetate kinase pathway, acetyl-CoA => acetate (M00579)
